EMBL GEMs Lactobacillus amylophilus DSM 20533 JCM 1125: Exchange and demand reactions
Organism: Lactobacillus amylophilus DSM 20533 JCM 1125
120 reactions.

Boundary reactions, extracellular space, both ways: (S)-Propane-1,2-diol; H2O; 2',3'-Cyclic AMP; 2',3'-Cyclic GMP; 2',3'-Cyclic UMP; H+; 2 Hydroxymethyl phenol; 2-Oxobutanoate; 2-Phosphoglycolate; L-Leucine; 3'-AMP; Chloride; L-alanine-D-glutamate-meso-2,6-diaminoheptanedioate-D-alanine; Dextrin; Starch; L-Arabinose; L Arabinitol; Acetaldehyde; Acetate; Choline; N-Acetylmuramate; Phosphate; Riboflavin; Adenosine; Ammonium; Adenine; Aminoimidazole-riboside; D-Alanyl-D-alanine; D-Alanine; L-Glutamine; L-Serine; L-Threonine; L-Arginine; Cys-Gly; N-Acetyl-D-glucosamine(anhydrous)N-Acetylmuramic acid; D Arabinose; Arbutin; Ornithine; L-Aspartate; L-Phenylalanine; Potassium; L-Proline; Beta-Alanine; Cellobiose; Butyrate (n-C4:0); Benzoate; Calcium; Catechol; Chorismate; Magnesium; Mn2+; Co2+; Zinc; Succinate; CO2; Coenzyme A; L-Carnitine; Cytosine; Cu2+; Cu+; O2; L-Cystathionine; L-Glutamate; D-Lactate; Deoxyribose; Hexadecanoate (n-C16:0); Ethanolamine; Formaldehyde; Fe2+; Folate; D-Fructose; Glycerophosphoglycerol; D-Gluconate; D Gluconate; D-Glyceraldehyde; Glycine betaine; Glycerol; Guanosine; Guanine; Hydrogen sulfide; L-Histidine; 4-Hydroxyphenylacetate; Hydroquinone; Hypoxanthine; Hexanoate (n-C6:0); Indole 3 acetaldehyde; L-Isoleucine; Lactose; Maltoheptaose; D-Mannose 6-phosphate; Two linked disacharide pentapeptide murein units (uncrosslinked, middle of chain); Two disacharide linked murein units, pentapeptide crosslinked tetrapeptide (A2pm->D-ala) (middle of chain); Two disacharide linked murein units, pentapeptide corsslinked tripeptide (A2pm->A2pm) (middle of chain); Three linked disacharide pentapeptide murein units (uncrosslinked, middle of chain); Three disacharide linked murein units (pentapeptide crosslinked tetrapeptide (A2pm->D-ala) tetrapeptide corsslinked tetrapeptide (A2pm->D-ala)) (middle of chain); Melibiose; L-Methionine; Undecaprenyl-diphospho-N-acetylmuramoyl-(N-acetylglucosamine)-L-ala-D-glu-meso-2,6-diaminopimeloyl-D-ala-D-ala; Undecaprenyl diphosphate; Uridine; Undecaprenyl diphosphate galactose-rhamnose-mannose-abequose-acetyl; Orotate; (R)-Pantothenate; Putrescine; Urate; L-Tryptophan; L-Valine; Ribitol; Spermidine; Urea; Salicin; L Sorbose; Sulfur; Thiamin; Trimethylamine; Trimethylamine N-oxide; Trehalose; Undecaprenyl phosphate; Uracil; Xanthine.